MELO3C012393 targets
Cucumis melo, PlantRegMap

Method: promoter scan with the factor's binding motif, no further support

Genes with the motif in their promoter (1012):
MELO3C003500, MELO3C018095, MELO3C022900, MELO3C025811, MELO3C000397, MELO3C009070, MELO3C018629, MELO3C019269, MELO3C012024, MELO3C021146, MELO3C014590, MELO3C016908, MELO3C012033, MELO3C003984, MELO3C007426, MELO3C007250, MELO3C013474, MELO3C005720, MELO3C019290, MELO3C003190, MELO3C008037, MELO3C003120, MELO3C019377, MELO3C017828, MELO3C020738,
MELO3C023389, MELO3C012676, MELO3C005451, MELO3C026024, MELO3C023400, MELO3C000340, MELO3C026420, MELO3C024192, MELO3C023076, MELO3C004377, MELO3C003202, MELO3C006367, MELO3C009228, MELO3C009924, MELO3C022263, MELO3C015550, MELO3C013871, MELO3C025179, MELO3C002303, MELO3C008227, MELO3C013075, MELO3C022917, MELO3C019117, MELO3C002875, MELO3C018223,
MELO3C017147, MELO3C001150, MELO3C024867, MELO3C004335, MELO3C003701, MELO3C002043, MELO3C003340, MELO3C020861, MELO3C017237, MELO3C004833, MELO3C011159, MELO3C003831, MELO3C007422, MELO3C018179, MELO3C005329, MELO3C025678, MELO3C018061, MELO3C009326, MELO3C007263, MELO3C017909, MELO3C022546, MELO3C021728, MELO3C021279, MELO3C022069, MELO3C000499,
MELO3C019078, MELO3C019924, MELO3C010353, MELO3C001610, MELO3C026094, MELO3C007011, MELO3C010249, MELO3C004154, MELO3C005549, MELO3C015142, MELO3C007949, MELO3C005956, MELO3C024574, MELO3C024577, MELO3C023760, MELO3C016487, MELO3C012198, MELO3C008320, MELO3C018930, MELO3C025581, MELO3C010170, MELO3C011430, MELO3C018025, MELO3C005483, MELO3C019810,
MELO3C014583, MELO3C025663, MELO3C027046, MELO3C023809, MELO3C016573, MELO3C019935, MELO3C002261, MELO3C025172, MELO3C004069, MELO3C008752, MELO3C012590, MELO3C001155, MELO3C003140, MELO3C010644, MELO3C016522, MELO3C018722, MELO3C011348, MELO3C022715, MELO3C002004, MELO3C016773, MELO3C009295, MELO3C012108, MELO3C012828, MELO3C008562, MELO3C011397,
MELO3C012662, MELO3C008922, MELO3C026173, MELO3C006164, MELO3C015055, MELO3C010299, MELO3C020379, MELO3C002622, MELO3C017944, MELO3C014550, MELO3C021502, MELO3C026201, MELO3C000172, MELO3C021492, MELO3C007254, MELO3C020932, MELO3C023290, MELO3C002794, MELO3C019928, MELO3C016983, MELO3C023841, MELO3C024581, MELO3C017516, MELO3C026181, MELO3C007085,
MELO3C011197, MELO3C007942, MELO3C010603, MELO3C007559, MELO3C025535, MELO3C009113, MELO3C003194, MELO3C024387, MELO3C018441, MELO3C022895, MELO3C013477, MELO3C013513, MELO3C023778, MELO3C019312, MELO3C009613, MELO3C023499, MELO3C018451, MELO3C016784, MELO3C015517, MELO3C017872, MELO3C026552, MELO3C022193, MELO3C011085, MELO3C011694, MELO3C026744,
MELO3C011206, MELO3C004794, MELO3C005393, MELO3C016059, MELO3C022865, MELO3C009747, MELO3C014061, MELO3C015743, MELO3C010968, MELO3C006207, MELO3C008900, MELO3C009088, MELO3C000133, MELO3C018448, MELO3C017302, MELO3C000677, MELO3C004993, MELO3C009287, MELO3C004255, MELO3C024766, MELO3C012103, MELO3C002912, MELO3C019350, MELO3C018976, MELO3C008803,
MELO3C017078, MELO3C008797, MELO3C019437, MELO3C020797, MELO3C012753, MELO3C020562, MELO3C018586, MELO3C014903, MELO3C015374, MELO3C017001, MELO3C019756, MELO3C002558, MELO3C020232, MELO3C024895, MELO3C008891, MELO3C019231, MELO3C021705, MELO3C013105, MELO3C016663, MELO3C007470, MELO3C001829, MELO3C005395, MELO3C008242, MELO3C002893, MELO3C013215,
MELO3C020694, MELO3C011702, MELO3C007941, MELO3C009024, MELO3C005851, MELO3C007490, MELO3C002418, MELO3C026532, MELO3C015490, MELO3C013518, MELO3C012356, MELO3C017815, MELO3C008236, MELO3C013648, MELO3C009532, MELO3C009145, MELO3C011961, MELO3C018019, MELO3C004324, MELO3C022777, MELO3C004073, MELO3C008190, MELO3C009010, MELO3C005778, MELO3C005913,
MELO3C015357, MELO3C027388, MELO3C014392, MELO3C011451, MELO3C010733, MELO3C003238, MELO3C018822, MELO3C020500, MELO3C026199, MELO3C013774, MELO3C023609, MELO3C012206, MELO3C002989, MELO3C022250, MELO3C024576, MELO3C013090, MELO3C025440, MELO3C012473, MELO3C022199, MELO3C011509, MELO3C008038, MELO3C022115, MELO3C015819, MELO3C018139, MELO3C021298,
MELO3C022582, MELO3C005098, MELO3C005803, MELO3C016455, MELO3C016115, MELO3C017240, MELO3C022010, MELO3C009108, MELO3C013126, MELO3C007179, MELO3C019077, MELO3C003886, MELO3C017906, MELO3C018490, MELO3C010042, MELO3C003380, MELO3C003125, MELO3C004183, MELO3C026208, MELO3C003110, MELO3C018390, MELO3C007264, MELO3C021593, MELO3C011325, MELO3C019435,
MELO3C001845, MELO3C012155, MELO3C019990, MELO3C011880, MELO3C024137, MELO3C022478, MELO3C007448, MELO3C011113, MELO3C023572, MELO3C013780, MELO3C024080, MELO3C019849, MELO3C013896, MELO3C009449, MELO3C016265, MELO3C022571, MELO3C022408, MELO3C000707, MELO3C024712, MELO3C023344, MELO3C024689, MELO3C026188, MELO3C026908, MELO3C009632, MELO3C005189,
MELO3C003516, MELO3C018266, MELO3C017468, MELO3C006928, MELO3C015898, MELO3C013077, MELO3C012279, MELO3C002456, MELO3C009593, MELO3C009115, MELO3C017068, MELO3C012417, MELO3C002263, MELO3C013186, MELO3C023839, MELO3C020554, MELO3C027366, MELO3C010408, MELO3C013919, MELO3C014643, MELO3C024972, MELO3C007243, MELO3C020633, MELO3C007328, MELO3C019927,
MELO3C027042, MELO3C022783, MELO3C024818, MELO3C022516, MELO3C018896, MELO3C005099, MELO3C011312, MELO3C009766, MELO3C023353, MELO3C023997, MELO3C025335, MELO3C021017, MELO3C009029, MELO3C008945, MELO3C023186, MELO3C016644, MELO3C021063, MELO3C025288, MELO3C023322, MELO3C018766, MELO3C004506, MELO3C002881, MELO3C008366, MELO3C005610, MELO3C019844,
MELO3C022636, MELO3C000430, MELO3C000756, MELO3C023263, MELO3C000169, MELO3C010839, MELO3C006536, MELO3C004107, MELO3C015950, MELO3C010308, MELO3C015809, MELO3C010796, MELO3C014107, MELO3C017631, MELO3C015811, MELO3C002785, MELO3C006695, MELO3C011256, MELO3C010920, MELO3C010246, MELO3C014355, MELO3C023840, MELO3C025401, MELO3C001253, MELO3C015910,
MELO3C023854, MELO3C017454, MELO3C005883, MELO3C008749, MELO3C016717, MELO3C024519, MELO3C003404, MELO3C002521, MELO3C002806, MELO3C005089, MELO3C020652, MELO3C015102, MELO3C027152, MELO3C009722, MELO3C001972, MELO3C015438, MELO3C007832, MELO3C010846, MELO3C000885, MELO3C024394, MELO3C020630, MELO3C014504, MELO3C013011, MELO3C006137, MELO3C023832,
MELO3C026641, MELO3C009662, MELO3C011383, MELO3C004771, MELO3C016446, MELO3C025537, MELO3C008081, MELO3C002415, MELO3C026997, MELO3C018814, MELO3C023816, MELO3C007988, MELO3C026796, MELO3C006710, MELO3C020598, MELO3C016480, MELO3C010761, MELO3C021606, MELO3C026090, MELO3C024051, MELO3C011569, MELO3C008990, MELO3C024858, MELO3C024461, MELO3C007759,
MELO3C007329, MELO3C010132, MELO3C004640, MELO3C023642, MELO3C004027, MELO3C002036, MELO3C025293, MELO3C017447, MELO3C020635, MELO3C026165, MELO3C018318, MELO3C008762, MELO3C022111, MELO3C026191, MELO3C004098, MELO3C006486, MELO3C003146, MELO3C024314, MELO3C020975, MELO3C008923, MELO3C013729, MELO3C016984, MELO3C010591, MELO3C004538, MELO3C019440,
MELO3C009109, MELO3C019345, MELO3C006432, MELO3C004062, MELO3C026607, MELO3C012974, MELO3C013642, MELO3C020322, MELO3C024806, MELO3C007217, MELO3C026391, MELO3C012034, MELO3C026950, MELO3C009420, MELO3C020370, MELO3C021635, MELO3C013124, MELO3C008400, MELO3C011032, MELO3C008424, MELO3C019896, MELO3C000351, MELO3C024778, MELO3C026768, MELO3C017758,
MELO3C026259, MELO3C009265, MELO3C014639, MELO3C021616, MELO3C008060, MELO3C005510, MELO3C022984, MELO3C026866, MELO3C019002, MELO3C013466, MELO3C012086, MELO3C007353, MELO3C024280, MELO3C009812, MELO3C000408, MELO3C002913, MELO3C019080, MELO3C021878, MELO3C018344, MELO3C007046, MELO3C025494, MELO3C024521, MELO3C020148, MELO3C007927, MELO3C008313,
MELO3C017523, MELO3C023960, MELO3C026931, MELO3C026590, MELO3C026206, MELO3C022287, MELO3C019779, MELO3C015632, MELO3C026864, MELO3C022094, MELO3C024771, MELO3C005932, MELO3C010548, MELO3C012140, MELO3C026175, MELO3C008322, MELO3C027122, MELO3C023827, MELO3C020205, MELO3C023247, MELO3C011317, MELO3C020678, MELO3C012813, MELO3C007778, MELO3C016774,
MELO3C018991, MELO3C013169, MELO3C019223, MELO3C024792, MELO3C022568, MELO3C001373, MELO3C016166, MELO3C007389, MELO3C006170, MELO3C023819, MELO3C006847, MELO3C011323, MELO3C026083, MELO3C016792, MELO3C018770, MELO3C010552, MELO3C004767, MELO3C021611, MELO3C004457, MELO3C024467, MELO3C024697, MELO3C021545, MELO3C013140, MELO3C025637, MELO3C016734,
MELO3C004618, MELO3C014920, MELO3C006869, MELO3C021744, MELO3C000316, MELO3C020702, MELO3C027212, MELO3C004525, MELO3C019191, MELO3C001443, MELO3C008034, MELO3C011272, MELO3C026028, MELO3C022032, MELO3C018602, MELO3C012149, MELO3C017473, MELO3C002155, MELO3C014803, MELO3C027098, MELO3C021846, MELO3C024820, MELO3C009531, MELO3C017597, MELO3C003294,
MELO3C007283, MELO3C019692, MELO3C013187, MELO3C023589, MELO3C003651, MELO3C007738, MELO3C005905, MELO3C021046, MELO3C018585, MELO3C017610, MELO3C016469, MELO3C020497, MELO3C005334, MELO3C012822, MELO3C006024, MELO3C013137, MELO3C021111, MELO3C026075, MELO3C025863, MELO3C012684, MELO3C024024, MELO3C012886, MELO3C006439, MELO3C010178, MELO3C012501,
MELO3C020087, MELO3C015507, MELO3C025870, MELO3C003996, MELO3C009422, MELO3C004724, MELO3C017961, MELO3C023888, MELO3C026784, MELO3C023930, MELO3C007901, MELO3C008906, MELO3C025683, MELO3C003255, MELO3C006092, MELO3C016418, MELO3C020550, MELO3C007408, MELO3C017834, MELO3C004804, MELO3C020533, MELO3C003341, MELO3C001070, MELO3C005955, MELO3C019017,
MELO3C010442, MELO3C011842, MELO3C014284, MELO3C002256, MELO3C011306, MELO3C026398, MELO3C015277, MELO3C019552, MELO3C026415, MELO3C022544, MELO3C008020, MELO3C006586, MELO3C006150, MELO3C022221, MELO3C003385, MELO3C014957, MELO3C023345, MELO3C015098, MELO3C007811, MELO3C026040, MELO3C014084, MELO3C010618, MELO3C018155, MELO3C025871, MELO3C009344,
MELO3C013768, MELO3C012430, MELO3C017878, MELO3C009775, MELO3C012170, MELO3C005073, MELO3C022730, MELO3C025594, MELO3C018177, MELO3C019115, MELO3C020389, MELO3C008340, MELO3C005992, MELO3C000542, MELO3C021407, MELO3C021715, MELO3C022204, MELO3C026783, MELO3C018621, MELO3C010561, MELO3C005458, MELO3C012792, MELO3C017115, MELO3C025337, MELO3C024876,
MELO3C005181, MELO3C027248, MELO3C014924, MELO3C014462, MELO3C019985, MELO3C016138, MELO3C010689, MELO3C011865, MELO3C026303, MELO3C011316, MELO3C009210, MELO3C026956, MELO3C015085, MELO3C001095, MELO3C024300, MELO3C005695, MELO3C011504, MELO3C014402, MELO3C016957, MELO3C018260, MELO3C026499, MELO3C002909, MELO3C003467, MELO3C003613, MELO3C025724,
MELO3C001983, MELO3C002461, MELO3C018800, MELO3C024212, MELO3C007390, MELO3C003072, MELO3C011089, MELO3C000993, MELO3C008976, MELO3C018767, MELO3C001065, MELO3C018945, MELO3C021167, MELO3C013071, MELO3C004443, MELO3C013421, MELO3C007836, MELO3C005495, MELO3C004209, MELO3C021873, MELO3C012848, MELO3C004178, MELO3C026858, MELO3C011566, MELO3C023612,
MELO3C023115, MELO3C026766, MELO3C005889, MELO3C019185, MELO3C002760, MELO3C025795, MELO3C017840, MELO3C014692, MELO3C004116, MELO3C001797, MELO3C011018, MELO3C020646, MELO3C023052, MELO3C015543, MELO3C011586, MELO3C014787, MELO3C016808, MELO3C011102, MELO3C007888, MELO3C015007, MELO3C006989, MELO3C015172, MELO3C013252, MELO3C008050, MELO3C003889,
MELO3C003705, MELO3C024555, MELO3C023138, MELO3C020349, MELO3C008950, MELO3C013699, MELO3C024473, MELO3C010109, MELO3C004521, MELO3C006981, MELO3C007546, MELO3C003414, MELO3C022399, MELO3C014418, MELO3C013727, MELO3C017278, MELO3C022620, MELO3C010878, MELO3C006582, MELO3C025580, MELO3C017305, MELO3C025873, MELO3C005357, MELO3C008272, MELO3C024043,
MELO3C017887, MELO3C013861, MELO3C001113, MELO3C013505, MELO3C016999, MELO3C005003, MELO3C008948, MELO3C025095, MELO3C010322, MELO3C017407, MELO3C020330, MELO3C025506, MELO3C009629, MELO3C018083, MELO3C006316, MELO3C002114, MELO3C007060, MELO3C013495, MELO3C025523, MELO3C025801, MELO3C013139, MELO3C017726, MELO3C024366, MELO3C005560, MELO3C006550,
MELO3C013440, MELO3C020499, MELO3C013602, MELO3C009349, MELO3C010647, MELO3C025023, MELO3C008010, MELO3C015122, MELO3C007463, MELO3C013455, MELO3C007278, MELO3C024572, MELO3C024198, MELO3C014861, MELO3C025173, MELO3C025527, MELO3C017019, MELO3C018500, MELO3C009928, MELO3C021129, MELO3C001048, MELO3C009334, MELO3C016271, MELO3C002298, MELO3C016406,
MELO3C022458, MELO3C000403, MELO3C016576, MELO3C005986, MELO3C017592, MELO3C013247, MELO3C012639, MELO3C017399, MELO3C004389, MELO3C023410, MELO3C024976, MELO3C021313, MELO3C016790, MELO3C005007, MELO3C003852, MELO3C016035, MELO3C012275, MELO3C020380, MELO3C005065, MELO3C020123, MELO3C011007, MELO3C008223, MELO3C006236, MELO3C006519, MELO3C005274,
MELO3C006297, MELO3C005710, MELO3C025353, MELO3C017518, MELO3C025635, MELO3C018987, MELO3C000265, MELO3C019515, MELO3C015578, MELO3C000720, MELO3C018548, MELO3C011738, MELO3C026566, MELO3C007340, MELO3C006490, MELO3C026172, MELO3C017256, MELO3C025934, MELO3C004600, MELO3C008206, MELO3C011240, MELO3C009410, MELO3C014100, MELO3C014837, MELO3C005178,
MELO3C005777, MELO3C012315, MELO3C005837, MELO3C025638, MELO3C017129, MELO3C004141, MELO3C007563, MELO3C022394, MELO3C022602, MELO3C021323, MELO3C016228, MELO3C004112, MELO3C017244, MELO3C023879, MELO3C022498, MELO3C004441, MELO3C026373, MELO3C015153, MELO3C007616, MELO3C006446, MELO3C009437, MELO3C018496, MELO3C022001, MELO3C011022, MELO3C012965,
MELO3C021689, MELO3C002791, MELO3C022352, MELO3C017379, MELO3C017665, MELO3C027350, MELO3C016268, MELO3C026829, MELO3C020408, MELO3C021000, MELO3C027056, MELO3C011695, MELO3C000406, MELO3C008585, MELO3C006501, MELO3C011570, MELO3C019693, MELO3C009609, MELO3C010394, MELO3C002662, MELO3C015118, MELO3C026565, MELO3C009961, MELO3C019095, MELO3C019734,
MELO3C017056, MELO3C022503, MELO3C020558, MELO3C023091, MELO3C024390, MELO3C012388, MELO3C026598, MELO3C018576, MELO3C009366, MELO3C005899, MELO3C001735, MELO3C018023, MELO3C021049, MELO3C021447, MELO3C008172, MELO3C012469, MELO3C015823, MELO3C017555, MELO3C022960, MELO3C022209, MELO3C015169, MELO3C015152, MELO3C024175, MELO3C002629, MELO3C026522,
MELO3C015639, MELO3C007970, MELO3C020887, MELO3C023603, MELO3C020529, MELO3C019912, MELO3C016055, MELO3C003849, MELO3C013584, MELO3C025565, MELO3C003675, MELO3C018470, MELO3C009258, MELO3C014460, MELO3C021018, MELO3C024079, MELO3C024951, MELO3C006455, MELO3C020905, MELO3C023453, MELO3C016362, MELO3C008529, MELO3C001516, MELO3C009760, MELO3C026547,
MELO3C020303, MELO3C004806, MELO3C009039, MELO3C017888, MELO3C006672, MELO3C016871, MELO3C008595, MELO3C011097, MELO3C002726, MELO3C007858, MELO3C021080, MELO3C002317
